# Nucleotide metabolism > deoxynucleotides > salvage pathway

Organism: Cardamine hirsuta
Source: MapMan bin assignment (PLAZA 5.0)

Nucleotide metabolism > deoxynucleotides > salvage pathway > thymidine kinase (TK1) (2):
- CARHR082510
- CARHR190460

Nucleotide metabolism > deoxynucleotides > salvage pathway > multisubstrate deoxyribonucleoside kinase (TK2) (1):
CARHR064840

Nucleotide metabolism > deoxynucleotides > salvage pathway > thymidylate kinase (1):
- CARHR285810

Nucleotide metabolism > deoxynucleotides > salvage pathway > nucleoside diphosphate kinase (4):
CARHR260320, CARHR277180, CARHR255610, CARHR231310

Identifier: 6.3.2
Parent bin: Nucleotide metabolism > deoxynucleotides
Child terms with annotated genes: Nucleotide metabolism > deoxynucleotides > salvage pathway > thymidine kinase (TK1) (2); Nucleotide metabolism > deoxynucleotides > salvage pathway > multisubstrate deoxyribonucleoside kinase (TK2) (1); Nucleotide metabolism > deoxynucleotides > salvage pathway > thymidylate kinase (1); Nucleotide metabolism > deoxynucleotides > salvage pathway > nucleoside diphosphate kinase (4)
